A KEGG organism pathway
Organism: Serratia proteamaculans (Prokaryotes > Bacteria > Enterobacteria > Serratia)
The steps and any description are KEGG's general ones. This genome's genes are matched to them by orthology.

Reactions
- 7-Methyl-3-oxo-6-octenoyl-CoA => 5-Methylhex-4-enoyl-CoA. 7-Methyl-3-oxo-6-octenoyl-CoA + CoA <=> 5-Methylhex-4-enoyl-CoA + Acetyl-CoA (R08091, EC 2.3.1.16). Catalysed by acetyl-CoA acyltransferase: Spro_0260, Spro_3379, Spro_4857.
- (2E)-5-Methylhexa-2,4-dienoyl-CoA => 3-Hydroxy-5-methylhex-4-enoyl-CoA. (2E)-5-Methylhexa-2,4-dienoyl-CoA + H2O <=> 3-Hydroxy-5-methylhex-4-enoyl-CoA (R08093, EC 4.2.1.17). Catalysed by enoyl-CoA hydratase: Spro_3077; 3-hydroxyacyl-CoA dehydrogenase / enoyl-CoA hydratase / 3-hydroxybutyryl-CoA epimerase: Spro_3378; 3-hydroxyacyl-CoA dehydrogenase / enoyl-CoA hydratase / 3-hydroxybutyryl-CoA epimerase / enoyl-CoA isomerase: Spro_0261.
- 3-Hydroxy-5-methylhex-4-enoyl-CoA => 5-Methyl-3-oxo-4-hexenoyl-CoA. 3-Hydroxy-5-methylhex-4-enoyl-CoA + NAD+ <=> 5-Methyl-3-oxo-4-hexenoyl-CoA + NADH + H+ (R08094, EC 1.1.1.35). Catalysed by 3-hydroxyacyl-CoA dehydrogenase / enoyl-CoA hydratase / 3-hydroxybutyryl-CoA epimerase: Spro_3378; 3-hydroxyacyl-CoA dehydrogenase / enoyl-CoA hydratase / 3-hydroxybutyryl-CoA epimerase / enoyl-CoA isomerase: Spro_0261.
- 5-Methyl-3-oxo-4-hexenoyl-CoA => 3-Methylcrotonyl-CoA. 5-Methyl-3-oxo-4-hexenoyl-CoA + CoA <=> 3-Methylcrotonyl-CoA + Acetyl-CoA (R08095, EC 2.3.1.16). Catalysed by acetyl-CoA acyltransferase: Spro_0260, Spro_3379, Spro_4857.
- cis-2-Methyl-5-isopropylhexa-2,5-dienoyl-CoA => 3-Hydroxy-2,6-dimethyl-5-methylene-heptanoyl-CoA. cis-2-Methyl-5-isopropylhexa-2,5-dienoyl-CoA + H2O <=> 3-Hydroxy-2,6-dimethyl-5-methylene-heptanoyl-CoA (R06411, EC 4.2.1.17). Catalysed by enoyl-CoA hydratase: Spro_3077; 3-hydroxyacyl-CoA dehydrogenase / enoyl-CoA hydratase / 3-hydroxybutyryl-CoA epimerase: Spro_3378; 3-hydroxyacyl-CoA dehydrogenase / enoyl-CoA hydratase / 3-hydroxybutyryl-CoA epimerase / enoyl-CoA isomerase: Spro_0261.
- trans-2-Methyl-5-isopropylhexa-2,5-dienoyl-CoA => 3-Hydroxy-2,6-dimethyl-5-methylene-heptanoyl-CoA. trans-2-Methyl-5-isopropylhexa-2,5-dienoyl-CoA + H2O <=> 3-Hydroxy-2,6-dimethyl-5-methylene-heptanoyl-CoA (R06412, EC 4.2.1.17). Catalysed by enoyl-CoA hydratase: Spro_3077; 3-hydroxyacyl-CoA dehydrogenase / enoyl-CoA hydratase / 3-hydroxybutyryl-CoA epimerase: Spro_3378; 3-hydroxyacyl-CoA dehydrogenase / enoyl-CoA hydratase / 3-hydroxybutyryl-CoA epimerase / enoyl-CoA isomerase: Spro_0261.

This pathway is Pinene, camphor and geraniol degradation - Serratia proteamaculans.
KEGG pathway spe00907
Class: Metabolism > Metabolism of terpenoids and polyketides
